# Mycolic acid biosynthesis - Candidatus Nitrohelix vancouverensis
KEGG pathway nva00074
Organism: Candidatus Nitrohelix vancouverensis (Prokaryotes > Bacteria > Nitrospinota > Nitrohelix)
The steps and any description are KEGG's general ones. This genome's genes are matched to them by orthology.
Only part of this genome's gene assignments is listed here.
Class: Metabolism > Lipid metabolism

[Reactions]
- Malonyl-CoA + Acyl-carrier protein => Malonyl-[acyl-carrier protein]. Malonyl-CoA + Acyl-carrier protein <=> CoA + Malonyl-[acyl-carrier protein] (R01626, EC 2.3.1.39). Catalysed by [acyl-carrier-protein] S-malonyltransferase: fabD (G3M78_10855).
- Apo-[acyl-carrier protein] => Acyl-carrier protein. CoA + Apo-[acyl-carrier protein] <=> Adenosine 3',5'-bisphosphate + Acyl-carrier protein (R01625, EC 2.7.8.7). Catalysed by holo-[acyl-carrier protein] synthase: acpS (G3M78_08640).
